Coenzyme A biosynthesis in Rhizobium gallicum bv. gallicum R602sp

Class: Cofactor biosynthesis. Proteins placed by automatic annotation (unreviewed entries).

Sub-pathway: CoA from (R)-pantothenate
Step 1 of 5: pantothenate kinase (EC 2.7.1.33). Genes: coaA (RGR602_CH00041, A0A0B4WV50)
  (R)-pantothenate + ATP = (R)-4'-phosphopantothenate + ADP + H(+) [RHEA:16373]
Step 3 of 5: phosphopantothenoylcysteine decarboxylase (EC 4.1.1.36); phosphopantothenate--cysteine ligase (CTP) (EC 6.3.2.5). Genes: coaBC (RGR602_CH00364, A0A0B4WYT5)
  N-[(R)-4-phosphopantothenoyl]-L-cysteine + H(+) = (R)-4'-phosphopantetheine + CO2 [RHEA:16793]
  (R)-4'-phosphopantothenate + L-cysteine + CTP = N-[(R)-4-phosphopantothenoyl]-L-cysteine + CMP + diphosphate + H(+) [RHEA:19397]
Step 4 of 5: pantetheine-phosphate adenylyltransferase (EC 2.7.7.3). Genes: coaD (RGR602_CH01911, A0A0B4X3Y2)
  (R)-4'-phosphopantetheine + ATP + H(+) = 3'-dephospho-CoA + diphosphate [RHEA:19801]
Step 5 of 5: dephospho-CoA kinase (EC 2.7.1.24). Genes: coaE (RGR602_CH00004, A0A0B4WYS7)
  3'-dephospho-CoA + ATP = ADP + CoA + H(+) [RHEA:18245]
